One subsystem of EMBL GEMs Nocardia amikacinitolerans NBRC 108937, a genome-scale metabolic model of Nocardia amikacinitolerans NBRC 108937: 116 reactions and 122 genes.
The model file names no subsystems; reactions are grouped by the subsystem or pathway that their identifiers have in BiGG, VMH, KEGG or MetaCyc, so a group may be only a fragment of its pathway.

- Apoprotein + CoA -> Acyl carrier protein + H+ + Adenosine 3',5'-bisphosphate in the cytosol. Acyl-carrier protein synthase (EC 2.7.8.7), encoded by WP_067788698.1.
- Chorismate + L-Glutamine -> 4-amino-4-deoxychorismate + L-Glutamate in the cytosol. 4-amino-4-deoxychorismate synthase (EC 2.6.1.85), no gene assigned.
- 4-amino-4-deoxychorismate -> 4-Aminobenzoate + H+ + Pyruvate in the cytosol. 4-aminobenzoate synthase (EC 4.1.3.38), encoded by WP_067780220.1 or WP_067790403.1.
- 4-Aminobenzoate + 6-hydroxymethyl-dihydropterin pyrophosphate -> Dihydropteroate + Diphosphate in the cytosol. Dihydropteroate synthase (EC 2.5.1.15), encoded by WP_067788613.1 or WP_067790093.1.
- ATP + Dihydropteroate + L-Glutamate -> ADP + 7,8-Dihydrofolate + H+ + Phosphate in the cytosol. Dihydrofolate synthase (EC 6.3.2.17), encoded by WP_067787496.1.
- 7,8-Dihydrofolate + H+ + NADPH <-> NADP+ + 5,6,7,8-Tetrahydrofolate in the cytosol. Dihydrofolate reductase (EC 1.5.1.3), encoded by WP_067784182.1.
- Glyceraldehyde 3-phosphate + H+ + Pyruvate -> CO2 + 1-deoxy-D-xylulose 5-phosphate in the cytosol. 1-deoxy-D-xylulose 5-phosphate synthase (EC 2.2.1.7), encoded by WP_067779632.1.
- 1-deoxy-D-xylulose 5-phosphate + H+ + NADPH -> 2-C-methyl-D-erythritol 4-phosphate + NADP+ in the cytosol. 1-deoxy-D-xylulose reductoisomerase (EC 1.1.1.267), encoded by WP_067782237.1.
- 2-C-methyl-D-erythritol 4-phosphate + CTP + H+ -> 4-(cytidine 5'-diphospho)-2-C-methyl-D-erythritol + Diphosphate in the cytosol. 2-C-methyl-D-erythritol 4-phosphate cytidylyltransferase (EC 2.7.7.60), encoded by WP_084483316.1.
- 4-(cytidine 5'-diphospho)-2-C-methyl-D-erythritol + ATP -> 2-phospho-4-(cytidine 5'-diphospho)-2-C-methyl-D-erythritol + ADP + H+ in the cytosol. 4-(cytidine 5'-diphospho)-2-C-methyl-D-erythritol kinase (EC 2.7.1.148), encoded by WP_067784818.1.
- 2-phospho-4-(cytidine 5'-diphospho)-2-C-methyl-D-erythritol -> 2-C-methyl-D-erythritol 2,4-cyclodiphosphate + CMP in the cytosol. 2-C-methyl-D-erythritol 2,4-cyclodiphosphate synthase (EC 4.6.1.12), encoded by WP_067790112.1.
- 2-C-methyl-D-erythritol 2,4-cyclodiphosphate + NADH -> 1-hydroxy-2-methyl-2-(E)-butenyl 4-diphosphate + H2O + NAD+ in the cytosol. 2C-methyl-D-erythritol 2,4 cyclodiphosphate dehydratase, encoded by WP_067782242.1 or WP_067783724.1.
- H+ + 1-hydroxy-2-methyl-2-(E)-butenyl 4-diphosphate + NADH -> Dimethylallyl diphosphate + H2O + NAD+ in the cytosol. 1-hydroxy-2-methyl-2-(E)-butenyl 4-diphosphate reductase (dmpp) (EC 1.17.1.2), encoded by WP_067784768.1 or WP_067793196.1.
- Dimethylallyl diphosphate + Isopentenyl diphosphate -> Geranyl diphosphate + Diphosphate in the cytosol. Dimethylallyltranstransferase (EC 2.5.1.1), encoded by WP_067786166.1 or WP_084482879.1.
- Geranyl diphosphate + Isopentenyl diphosphate -> Farnesyl diphosphate + Diphosphate in the cytosol. Geranyltranstransferase (EC 2.5.1.10), encoded by WP_067784692.1 or WP_084482879.1 or WP_084483161.1.
- Farnesyl diphosphate + 5 Isopentenyl diphosphate -> All-trans-Octaprenyl diphosphate + 5 Diphosphate in the cytosol. Octaprenyl pyrophosphate synthase (EC 2.5.1.90), encoded by WP_067791412.1.
- 1,4-Dihydroxy-2-naphthoate + All-trans-Octaprenyl diphosphate -> 2-Demethylmenaquinone 8 + CO2 + H+ + Diphosphate in the cytosol. 1,4-dihydroxy-2-naphthoate octaprenyltransferase, encoded by WP_067791374.1.
- 2-Demethylmenaquinone 8 + S-Adenosyl-L-methionine -> S-Adenosyl-L-homocysteine + H+ + Menaquinone 8 in the cytosol. S-adenosylmethione:2-demethylmenaquinone methyltransferase, encoded by WP_067785602.1 or WP_067786464.1 or WP_067786967.1.
- Isopentenyl diphosphate <-> Dimethylallyl diphosphate in the cytosol. Isopentenyl-diphosphate D-isomerase (EC 5.3.3.2), encoded by WP_067781176.1 or WP_067783572.1 or WP_084483523.1.
- H+ + 1-hydroxy-2-methyl-2-(E)-butenyl 4-diphosphate + NADH -> H2O + Isopentenyl diphosphate + NAD+ in the cytosol. 1-hydroxy-2-methyl-2-(E)-butenyl 4-diphosphate reductase (ipdp) (EC 1.17.1.2), encoded by WP_067784768.1 or WP_067793196.1.
- 1-deoxy-D-xylulose 5-phosphate + NAD+ + O-Phospho-4-hydroxy-L-threonine -> CO2 + H+ + 2 H2O + NADH + Pyridoxine 5'-phosphate + Phosphate in the cytosol. Pyridoxine 5'-phosphate synthase, no gene assigned.
- O2 + Pyridoxine 5'-phosphate -> Hydrogen peroxide + Pyridoxal 5'-phosphate in the cytosol. Pyridoxine 5'-phosphate oxidase (EC 1.4.3.5), encoded by WP_084482963.1.
- D-Alanine + Pyridoxal 5'-phosphate -> Pyridoxamine 5'-phosphate + Pyruvate in the cytosol. D-alanine transaminase, no gene assigned.
- H2O + Pyridoxamine 5'-phosphate -> Phosphate + Pyridoxamine in the cytosol. Hypothetical enyme (EC 3.1.3.74), encoded by WP_067791700.1.
- H2O + O2 + Pyridoxamine 5'-phosphate -> Hydrogen peroxide + Ammonium + Pyridoxal 5'-phosphate in the cytosol. Pyridoxamine 5'-phosphate oxidase (EC 1.4.3.5), encoded by WP_084482963.1.
- L-Alanine + Pyridoxal 5'-phosphate -> Pyridoxamine 5'-phosphate + Pyruvate in the cytosol. Alanine transaminase, no gene assigned.
- H2O + Pyridoxal 5'-phosphate -> Phosphate + Pyridoxal in the cytosol. Pyridoxal 5-phosphate phosphatase (EC 3.1.3.74), encoded by WP_067786578.1 or WP_067791700.1 or WP_084483083.1.
- ATP + Pyridoxal -> ADP + H+ + Pyridoxal 5'-phosphate in the cytosol. Pyridoxal kinase (EC 2.7.1.35), no gene assigned.
- H2O + Pyridoxine 5'-phosphate -> Phosphate + Pyridoxine in the cytosol. Pyridoxine 5-phosphate phosphatase (EC 3.1.3.74), encoded by WP_067791700.1 or WP_084483083.1.
- ATP + L-Cysteine + 1-deoxy-D-xylulose 5-phosphate + L-Tyrosine -> 4-Methyl-5-(2-phosphoethyl)-thiazole + L-Alanine + AMP + CO2 + H+ + H2O + Diphosphate + 4-Hydroxy-benzyl alcohol in the cytosol. Thiazole phosphate synthesis, encoded by WP_067791637.1 or WP_067791642.1.
- 2-Methyl-4-amino-5-hydroxymethylpyrimidine diphosphate + 4-Methyl-5-(2-phosphoethyl)-thiazole + H+ -> Diphosphate + Thiamin monophosphate in the cytosol. Thiamine-phosphate diphosphorylase (EC 2.5.1.3), encoded by WP_067791635.1.
- ATP + Thiamin monophosphate -> ADP + Thiamine diphosphate in the cytosol. Thiamine-phosphate kinase (EC 2.7.4.16), encoded by WP_067781963.1.
- 2-Oxoglutarate + H+ + Thiamine diphosphate -> CO2 + Succinate semialdehyde-thiamin diphosphate anion in the cytosol. 2-oxoglutarate decarboxylase (EC 4.1.1.71), encoded by WP_067791383.1.
- Isochorismate + Succinate semialdehyde-thiamin diphosphate anion -> 2-Succinyl-6-hydroxy-2,4-cyclohexadiene-1-carboxylate + Pyruvate + Thiamine diphosphate in the cytosol. 2-succinyl-6-hydroxy-2,4-cyclohexadiene 1-carboxylate synthase, encoded by WP_067791383.1.
- 2-Succinyl-6-hydroxy-2,4-cyclohexadiene-1-carboxylate -> H2O + O-Succinylbenzoate in the cytosol. O-succinylbenzoate-CoA synthase (EC 4.2.1.113), encoded by WP_067786847.1.
- ATP + CoA + O-Succinylbenzoate -> AMP + Diphosphate + O-Succinylbenzoyl-CoA in the cytosol. O-succinylbenzoate-CoA ligase (EC 6.2.1.26), encoded by WP_067783870.1 or WP_067791480.1.
- O-Succinylbenzoyl-CoA -> CoA + 1,4-Dihydroxy-2-naphthoate in the cytosol. Naphthoate synthase (EC 4.1.3.36), encoded by WP_067791379.1.
- ATP + L-Glutamate + TRNA (Glu) -> AMP + L-Glutamyl-tRNA(Glu) + Diphosphate in the cytosol. Glutamyl-tRNA synthetase (EC 6.1.1.24), encoded by WP_067789755.1.
- L-Glutamyl-tRNA(Glu) + H+ + NADPH -> L-Glutamate 1-semialdehyde + NADP+ + TRNA (Glu) in the cytosol. Glutamyl-tRNA reductase (EC 1.2.1.70), encoded by WP_067792109.1.
- L-Glutamate 1-semialdehyde <-> 5-Amino-4-oxopentanoate in the cytosol. Glutamate-1-semialdehyde aminotransferase (EC 5.4.3.8), encoded by WP_067788014.1 or WP_067792209.1.
- 2 5-Amino-4-oxopentanoate -> H+ + 2 H2O + Porphobilinogen in the cytosol. Porphobilinogen synthase (EC 4.2.1.24), encoded by WP_067792206.1.
- H2O + 4 Porphobilinogen -> Hydroxymethylbilane + 4 Ammonium in the cytosol. Hydroxymethylbilane synthase (EC 4.3.1.8), encoded by WP_067778619.1 or WP_084483448.1.
- Hydroxymethylbilane -> H2O + Uroporphyrinogen III in the cytosol. Uroporphyrinogen-III synthase (EC 4.2.1.75), encoded by WP_067792112.1.
- 2 S-Adenosyl-L-methionine + Uroporphyrinogen III -> 2 S-Adenosyl-L-homocysteine + Dihydrosirohydrochlorin + H+ in the cytosol. Uroporphyrinogen methyltransferase (EC 2.1.1.107), encoded by WP_067782759.1.
- Dihydrosirohydrochlorin + NAD+ -> H+ + NADH + Sirohydrochlorin in the cytosol. Sirohydrochlorin dehydrogenase (NAD) (EC 1.3.1.76), encoded by WP_067782759.1.
- Fe2+ + Sirohydrochlorin -> 3 H+ + Siroheme in the cytosol. Sirohydrochlorin ferrochelatase (EC 4.99.1.4), encoded by WP_067782759.1.
- Dihydrosirohydrochlorin + NAD+ -> H+ + NADH + Sirohydrochlorin 2 in the cytosol. SHCHD3, encoded by WP_067782759.1.
- 4 H+ + Uroporphyrinogen III -> 4 CO2 + Coproporphyrinogen III in the cytosol. Uroporphyrinogen decarboxylase (uroporphyrinogen III) (EC 4.1.1.37), encoded by WP_067779637.1.
- Coproporphyrinogen III + 2 H+ + O2 -> 2 CO2 + 2 H2O + Protoporphyrinogen IX in the cytosol. Coproporphyrinogen oxidase (O2 required) (EC 1.3.3.3), encoded by WP_067786782.1 or WP_067787329.1.
- 1.5 O2 + Protoporphyrinogen IX -> 3 H2O + Protoporphyrin in the cytosol. Protoporphyrinogen oxidase (aerobic) (EC 1.3.3.4), encoded by WP_067780091.1 or WP_067787874.1.
- Fe2+ + Protoporphyrin -> 2 H+ + Protoheme in the cytosol. Ferrochelatase (EC 4.99.1.1), encoded by WP_067780886.1.
- L-Glutamate + 2-Oxo-3-hydroxy-4-phosphobutanoate <-> 2-Oxoglutarate + O-Phospho-4-hydroxy-L-threonine in the cytosol. O-Phospho-4-hydroxy-L-threonine:2-oxoglutarate aminotransferase (EC 2.6.1.52), encoded by WP_067785542.1.
- H2O + O-Phospho-4-hydroxy-L-threonine -> 4-Hydroxy-L-threonine + Phosphate in the cytosol. 4-Hydroxy-L-threonine synthase (EC 4.2.3.1), encoded by WP_067787599.1.
- 4-Hydroxy-L-threonine + ATP -> ADP + H+ + O-Phospho-4-hydroxy-L-threonine in the cytosol. 4-Hydroxy-L-threonine kinase (EC 2.7.1), no gene assigned.
- 2-Demethylmenaquinol 8 + S-Adenosyl-L-methionine -> S-Adenosyl-L-homocysteine + H+ + Menaquinol 8 in the cytosol. S-adenosylmethione:2-demthylmenaquinole methyltransferase (menaquinone 8) (EC 2.1.1.163), encoded by WP_067785602.1 or WP_067786486.1 or WP_067786967.1 or WP_067792725.1.
- 5-Amino-6-(5'-phosphoribosylamino)uracil + H+ + NADPH -> 5-Amino-6-(5'-phosphoribitylamino)uracil + NADP+ in the cytosol. 5-amino-6-(5-phosphoribosylamino)uracil reductase (EC 1.1.1.193), encoded by WP_067779660.1.
- 5-Amino-6-(5'-phosphoribitylamino)uracil + H2O -> 4-(1-D-Ribitylamino)-5-aminouracil + Phosphate in the cytosol. Pyrimidine phosphatase (EC 3.1.3.-), no gene assigned.
- 4-(1-D-Ribitylamino)-5-aminouracil + 3,4-dihydroxy-2-butanone 4-phosphate -> 6,7-Dimethyl-8-(1-D-ribityl)lumazine + 2 H2O + Phosphate in the cytosol. Riboflavin synthase (EC 2.5.1.78), encoded by WP_067780388.1 and WP_067780394.1.
- 2 6,7-Dimethyl-8-(1-D-ribityl)lumazine -> 4-(1-D-Ribitylamino)-5-aminouracil + Riboflavin in the cytosol. Riboflavin synthase (EC 2.5.1.9), encoded by WP_067785961.1 or (WP_067780388.1 and WP_067780394.1).
- ATP + Riboflavin -> ADP + FMN + H+ in the cytosol. Riboflavin kinase (EC 2.7.1.26), encoded by WP_067781138.1 or WP_067782464.1.
- ATP + FMN + H+ -> FAD + Diphosphate in the cytosol. FMN adenylyltransferase (EC 2.7.7.2), encoded by WP_067782464.1.
- FMN + H+ + NADH -> Reduced FMN + NAD+ in the cytosol. FMN reductase (EC 1.5.1.42), encoded by WP_067791313.1 or WP_067791620.1 or WP_067792908.1.
- FMN + H+ + NADPH -> Reduced FMN + NADP+ in the cytosol. FMN reductase (EC 1.5.1.39), encoded by WP_067791620.1 or WP_067792908.1.
- L-Aspartate + H+ -> Beta-Alanine + CO2 in the cytosol. Aspartate 1-decarboxylase (EC 4.1.1.15), encoded by WP_067790000.1.
- Beta-Alanine + ATP + (R)-Pantoate -> AMP + H+ + (R)-Pantothenate + Diphosphate in the cytosol. Pantothenate synthase (EC 6.3.2.1), encoded by WP_067789997.1.
- ATP + (R)-Pantothenate -> D-4'-Phosphopantothenate + ADP + H+ in the cytosol. Pantothenate kinase (EC 2.7.1.33), encoded by WP_067784698.1 or WP_067790002.1.
- D-4'-Phosphopantothenate + CTP + L-Cysteine -> N-((R)-4-Phosphopantothenoyl)-L-cysteine + CMP + H+ + Diphosphate in the cytosol. Phosphopantothenate-cysteine ligase (EC 6.3.2.5), encoded by WP_067780293.1.
- N-((R)-4-Phosphopantothenoyl)-L-cysteine + H+ -> CO2 + Pantetheine 4'-phosphate in the cytosol. Phosphopantothenoylcysteine decarboxylase (EC 4.1.1.36), encoded by WP_067780293.1 or WP_067790862.1.
- ATP + H+ + Pantetheine 4'-phosphate -> Dephospho-CoA + Diphosphate in the cytosol. Pantetheine-phosphate adenylyltransferase (EC 2.7.7.3), encoded by WP_067782022.1.
- ATP + Dephospho-CoA -> ADP + CoA + H+ in the cytosol. Dephospho-CoA kinase (EC 2.7.1.24), encoded by WP_067793175.1.
- L-Aspartate + Fumarate -> H+ + Iminoaspartate + Succinate in the cytosol. L-aspartate oxidase (EC 1.5.99), encoded by WP_067793296.1.
- Dihydroxyacetone phosphate + Iminoaspartate -> 2 H2O + Phosphate + Quinolinate in the cytosol. Quinolinate synthase (EC 2.5.1.72), encoded by WP_067793365.1.
- 2 H+ + 5-Phospho-alpha-D-ribose 1-diphosphate + Quinolinate -> CO2 + Nicotinate D-ribonucleotide + Diphosphate in the cytosol. Nicotinate-nucleotide diphosphorylase (carboxylating) (EC 2.4.2.19), encoded by WP_067793295.1.
- L-Cysteine + Dethiobiotin -> L-Alanine + Biotin + 2 H+ in the cytosol. Biotin synthase (ala-L producing), encoded by WP_067793309.1.
- Dethiobiotin + 2 Sulfur <-> Biotin + Hydrogen sulfide in the cytosol. Biotin synthase (EC 2.8.1.6), encoded by WP_067793309.1.
- ATP + Cobinamide + H+ <-> Adenosyl cobinamide + Inorganic triphosphate in the cytosol. Cobinamide adenyltransferase (EC 2.5.1.17), encoded by WP_067782378.1.
- ATP + Cob(I)alamin + H+ <-> Adenosylcobalamin + Inorganic triphosphate in the cytosol. Cob(I)alamin adenosyltransferase (EC 2.5.1.17), encoded by WP_067782378.1.
- ATP + Cobinamide + H2O -> Adenosyl cobinamide + Phosphate + Diphosphate in the cytosol. Cobinamide adenyltransferase, no gene assigned.
- ATP + Cob(I)alamin + H2O -> Adenosylcobalamin + Phosphate + Diphosphate in the cytosol. Cob(I)alamin adenosyltransferase (EC 2.5.1.17), no gene assigned.
- D-Ribulose 5-phosphate -> 3,4-dihydroxy-2-butanone 4-phosphate + Formate + H+ in the cytosol. 3,4-Dihydroxy-2-butanone-4-phosphate synthase (EC 4.1.99.12), encoded by WP_067783456.1 or WP_067783459.1.
- D-Erythrose 4-phosphate + H2O + NAD+ <-> 4-Phospho-D-erythronate + 2 H+ + NADH in the cytosol. Erythrose 4-phosphate dehydrogenase (EC 1.2.1.72), no gene assigned.
- 4-Phospho-D-erythronate + NAD+ <-> H+ + NADH + 2-Oxo-3-hydroxy-4-phosphobutanoate in the cytosol. Erythronate 4-phosphate (4per) dehydrogenase (EC 1.1.1.290), no gene assigned.
- FAD + H+ + NADH -> FADH2 + NAD+ in the cytosol. FAD reductase (EC 1.5.1.45), encoded by WP_067778638.1 or WP_067791620.1.
- ATP + GDP -> AMP + H+ + Guanosine 3',5'-bis(diphosphate) in the cytosol. GDP diphosphokinase (EC 2.7.6.5), encoded by WP_067780264.1.
- H2O + Guanosine 3',5'-bis(diphosphate) -> GDP + Diphosphate in the cytosol. Guanosine-3',5'-bis(diphosphate) 3'-diphosphatase (EC 3.1.7.2), encoded by WP_067784510.1.
- Oxidized glutathione + H+ + NADPH <-> 2 Reduced glutathione + NADP+ in the cytosol. Glutathione oxidoreductase (EC 1.8.1.7), no gene assigned.
- Formaldehyde + Reduced glutathione <-> Hydroxymethylglutathione in the cytosol. Formaldehyde glutathione ligase (spontaneous) (EC 4.4.1.22), spontaneous (no gene).
- Hydroxymethylglutathione + NAD+ <-> S-Formylglutathione + H+ + NADH in the cytosol. Formaldehyde dehydrogenase (EC 1.1.1, 1.1.1.284), encoded by WP_067786063.1.
- S-Formylglutathione + H2O -> Formate + Reduced glutathione + H+ in the cytosol. S-Formylglutathione hydralase (EC 3.1.2.12), encoded by WP_067780579.1 or WP_067789858.1 or WP_067791311.1 or WP_084483030.1.
- GTP + H2O -> 2-Amino-4-hydroxy-6-(erythro-1,2,3-trihydroxypropyl)dihydropteridine triphosphate + Formate + H+ in the cytosol. GTP cyclohydrolase I (EC 3.5.4.16), encoded by WP_067789982.1.
- 2-Amino-4-hydroxy-6-(erythro-1,2,3-trihydroxypropyl)dihydropteridine triphosphate + H2O -> Dihydroneopterin monophosphate + H+ + Diphosphate in the cytosol. Dihydroneopterin triphosphate pyrophosphatase (EC 3.6.1.67), encoded by WP_067780653.1 or WP_067783244.1 or WP_067788240.1 or WP_067792065.1 or WP_084482986.1.
- Dihydroneopterin monophosphate + H2O -> Dihydroneopterin + Phosphate in the cytosol. Dihydroneopterin monophosphate dephosphorylase (EC 3.6.1.-), encoded by WP_067783244.1 or WP_067786293.1 or WP_067790215.1 or WP_067792065.1.
- Dihydroneopterin <-> 6-hydroxymethyl dihydropterin + Glycolaldehyde in the cytosol. Dihydroneopterin aldolase reversible (EC 4.1.2.25), encoded by WP_067789985.1.
- 6-hydroxymethyl dihydropterin + ATP -> 6-hydroxymethyl-dihydropterin pyrophosphate + AMP + H+ in the cytosol. 6-hydroxymethyl-dihydropterin pyrophosphokinase (EC 2.7.6.3), no gene assigned.
- ATP + GTP -> AMP + Guanosine 3'-diphosphate 5'-triphosphate + H+ in the cytosol. GTP diphosphokinase (EC 2.7.6.5), encoded by WP_067779933.1 or WP_067780264.1 or WP_067788117.1.
- Guanosine 3'-diphosphate 5'-triphosphate + H2O -> GTP + Diphosphate in the cytosol. Guanosine 3'-diphosphate 5'-triphosphate 3'-diphosphatase (EC 3.1.7.2), encoded by WP_067784510.1.
- 4-Amino-5-hydroxymethyl-2-methylpyrimidine + ATP -> 4-Amino-2-methyl-5-phosphomethylpyrimidine + ADP + H+ in the cytosol. Hydroxymethylpyrimidine kinase (ATP) (EC 2.7.1.49), encoded by WP_067787203.1 or WP_067791678.1.
- 4-Amino-2-methyl-5-phosphomethylpyrimidine + ATP -> 2-Methyl-4-amino-5-hydroxymethylpyrimidine diphosphate + ADP in the cytosol. Phosphomethylpyrimidine kinase (EC 2.7.4.7), encoded by WP_067787203.1 or WP_067791678.1.
- Chorismate <-> Isochorismate in the cytosol. Isochorismate synthase (EC 5.4.4.2), encoded by WP_067787035.1.
- H2O + Isochorismate -> 2,3-Dihydro-2,3-dihydroxybenzoate + Pyruvate in the cytosol. Isochorismatase (EC 3.3.2.1), no gene assigned.
- 2,3-Dihydro-2,3-dihydroxybenzoate + NAD+ <-> 2,3-Dihydroxybenzoate + H+ + NADH in the cytosol. 2,3-dihydro-2,3-dihydroxybenzoate dehydrogenase (EC 1.3.1.28), encoded by WP_067791590.1 or WP_067791820.1.
- 2,3-Dihydroxybenzoate + ATP + H+ -> (2,3-Dihydroxybenzoyl)adenylate + Diphosphate in the cytosol. 2,3-dihydroxybenzoate adenylate synthase (EC 2.7.7.58), encoded by WP_067790469.1.
- 3 (2,3-Dihydroxybenzoyl)adenylate + 3 L-seryl-AMP -> 6 AMP + Enterochelin + 9 H+ in the cytosol. Enterochelin synthase, encoded by WP_067782449.1 or WP_067789374.1.
- 3 (2,3-Dihydroxybenzoyl)adenylate + 3 L-seryl-AMP -> 6 AMP + Enterochelin + 6 H+ in the cytosol. Enterochelin synthase, encoded by WP_067782449.1.
- 3-Methyl-2-oxobutanoate + H2O + 5,10-Methylenetetrahydrofolate -> 2-Dehydropantoate + 5,6,7,8-Tetrahydrofolate in the cytosol. 3-methyl-2-oxobutanoate hydroxymethyltransferase (EC 2.1.2.11), encoded by WP_067786206.1.
- 2-Dehydropantoate + H+ + NADPH -> NADP+ + (R)-Pantoate in the cytosol. 2-dehydropantoate 2-reductase (EC 1.1.1.169), encoded by WP_067781332.1.
- H2O + NAD+ -> AMP + 2 H+ + NMN in the cytosol. NAD diphosphatase (EC 3.6.1.9), encoded by WP_067789486.1 or WP_084482656.1.
- H2O + NMN -> H+ + Nicotinamide + Alpha-D-Ribose 5-phosphate in the cytosol. NMN nucleosidase (EC 3.2.2.14), no gene assigned.
- H2O + Nicotinamide -> Nicotinate + Ammonium in the cytosol. Nicotinamidase (EC 3.5.1.19), encoded by WP_067786733.1 or WP_067790723.1.
- ATP + NAD+ -> ADP + H+ + NADP+ in the cytosol. NAD kinase (EC 2.7.1.23), encoded by WP_067788260.1.
- ATP + Deamino-NAD+ + Ammonium -> AMP + H+ + NAD+ + Diphosphate in the cytosol. NAD synthase (nh3) (EC 6.3.1.5), encoded by WP_067781525.1.
- ATP + N Ribosylnicotinamide C11H15N2O5 -> ADP + H+ + NMN in the cytosol. Ribosylnicotinamide kinase (EC 2.7.1.22), encoded by WP_067788302.1.
- ATP + H+ + L-Serine <-> Diphosphate + L-seryl-AMP in the cytosol. (L-seryl)adenylate synthase, encoded by WP_084483309.1.
- FADH2 + 2 Fe3+ -> FAD + 2 Fe2+ + 2 H+ in the cytosol. Fe(III) reduction, encoded by WP_067791620.1.
- [3Fe-4S] damaged iron-sulfur cluster + Fe2+ -> [4Fe-4S] iron-sulfur cluster in the cytosol. Iron-sulfur cluster repair, encoded by WP_067788035.1.
- 2 [4Fe-4S] iron-sulfur cluster + 2 H+ + Hydrogen peroxide -> 2 [3Fe-4S] damaged iron-sulfur cluster + 2 Fe3+ + 2 H2O in the cytosol. Iron-sulfur cluster damage (peroxide, spontaneous), spontaneous (no gene).

Subsystem: Cofactor and Prosthetic Group Biosynthesis